Organism: Davidia involucrata
Source: MapMan bin assignment (PLAZA 5.0)

Genes assigned to this bin (1):
- Dinv40223

MapMan bin: Protein modification > phosphorylation > protein serine/threonine phosphatase superfamily > PPP Fe-Zn-dependent phosphatase families > PP7-class phosphatase
Identifier: 18.4.25.1.6
Parent bin: Protein modification > phosphorylation > protein serine/threonine phosphatase superfamily > PPP Fe-Zn-dependent phosphatase families
